A KEGG organism pathway
Organism: Glycine soja (wild soybean) (Eukaryotes > Plants > Eudicots > Pea family)
The steps and any description are KEGG's general ones. This genome's genes are matched to them by orthology.

Genes
114366863: dynamin-2B-like isoform X1 [K01528; EC 3.6.5.5]
114378200: dynamin-2B-like [K01528; EC 3.6.5.5]
114392199: dynamin-2A-like isoform X1 [K01528; EC 3.6.5.5]
114420286: dynamin-2A-like [K01528; EC 3.6.5.5]
114375205: rac-like GTP-binding protein RAC13 [K04392]
114376070: rac-like GTP-binding protein RAC1 [K04392]
114379235: rac-like GTP-binding protein RAC2 [K04392]
114419644: rac-like GTP-binding protein RHO1 [K04392]
114376802: clathrin heavy chain 1-like isoform X1 [K04646]
114384958: clathrin heavy chain 1-like [K04646]
114421673: actin-related protein 2/3 complex subunit 4 [K05755]
114391236: actin-related protein 2/3 complex subunit 2A-like isoform X1 [K05758]
114387945: DNA polymerase zeta processivity subunit [K13728]
114400247: actin-related protein 2 [K17260]
114421816: actin-related protein 3-like [K18584]

The pathway described above: Bacterial invasion of epithelial cells - Glycine soja (wild soybean)
KEGG pathway gsj05100
Class: Human Diseases > Infectious disease: bacterial
